Phenylalanine, tyrosine and tryptophan biosynthesis - Stenotrophomonas rhizophila
KEGG pathway srh00400
Organism: Stenotrophomonas rhizophila (Prokaryotes > Bacteria > other Gammaproteobacteria > Stenotrophomonas)
Projected from a reference pathway through KEGG orthologs, so not all of it need apply to this organism.
Class: Metabolism > Amino acid metabolism

Shikimate pathway, phosphoenolpyruvate + erythrose-4P => chorismate (module M00022, complete in this genome):
1) Phosphoenolpyruvate + D-Erythrose 4-phosphate => 2-Dehydro-3-deoxy-D-arabino-heptonate 7-phosphate. Phosphoenolpyruvate + D-Erythrose 4-phosphate + H2O <=> 2-Dehydro-3-deoxy-D-arabino-heptonate 7-phosphate + Orthophosphate (R01826, EC 2.5.1.54). Catalysed by 3-deoxy-7-phosphoheptulonate synthase: BAY15_0953, BAY15_3357.
2) 2-Dehydro-3-deoxy-D-arabino-heptonate 7-phosphate => 3-Dehydroquinate. 2-Dehydro-3-deoxy-D-arabino-heptonate 7-phosphate <=> 3-Dehydroquinate + Orthophosphate (R03083, EC 4.2.3.4). Catalysed by 3-dehydroquinate synthase: BAY15_2791.
3) 3-Dehydroquinate <=> 3-Dehydroshikimate. 3-Dehydroquinate <=> 3-Dehydroshikimate + H2O (R03084, EC 4.2.1.10). Catalysed by 3-dehydroquinate dehydratase I: BAY15_0312; 3-dehydroquinate dehydratase II: BAY15_3390.
4) 3-Dehydroshikimate <=> Shikimate. Shikimate + NADP+ <=> 3-Dehydroshikimate + NADPH + H+ (R02413, EC 1.1.1.25). Catalysed by shikimate dehydrogenase: BAY15_3567.
5) Shikimate => Shikimate 3-phosphate. ATP + Shikimate <=> ADP + Shikimate 3-phosphate (R02412, EC 2.7.1.71). Catalysed by shikimate kinase: BAY15_2790.
6) Shikimate 3-phosphate <=> 5-O-(1-Carboxyvinyl)-3-phosphoshikimate. Phosphoenolpyruvate + Shikimate 3-phosphate <=> Orthophosphate + 5-O-(1-Carboxyvinyl)-3-phosphoshikimate (R03460, EC 2.5.1.19). Catalysed by 3-phosphoshikimate 1-carboxyvinyltransferase: BAY15_2296.
7) 5-O-(1-Carboxyvinyl)-3-phosphoshikimate => Chorismate. 5-O-(1-Carboxyvinyl)-3-phosphoshikimate <=> Chorismate + Orthophosphate (R01714, EC 4.2.3.5). Catalysed by chorismate synthase: BAY15_2601.

Tryptophan biosynthesis, chorismate => tryptophan (module M00023, complete in this genome):
1) Chorismate => Anthranilate. Chorismate + Ammonia <=> Anthranilate + Pyruvate + H2O (R00985, EC 4.1.3.27). Catalysed by anthranilate synthase component I: BAY15_3466; anthranilate synthase component II: BAY15_3465. Alternatively: Chorismate + L-Glutamine <=> Anthranilate + Pyruvate + L-Glutamate (R00986, EC 4.1.3.27). Catalysed by anthranilate synthase component I: BAY15_3466; anthranilate synthase component II: BAY15_3465.
2) Anthranilate <=> N-(5-Phospho-D-ribosyl)anthranilate. N-(5-Phospho-D-ribosyl)anthranilate + Diphosphate <=> Anthranilate + 5-Phospho-alpha-D-ribose 1-diphosphate (R01073, EC 2.4.2.18). Catalysed by anthranilate phosphoribosyltransferase: BAY15_3464.
3) N-(5-Phospho-D-ribosyl)anthranilate <=> 1-(2-Carboxyphenylamino)-1-deoxy-D-ribulose 5-phosphate (R03509, EC 5.3.1.24). Catalysed by phosphoribosylanthranilate isomerase: BAY15_2596.
4) 1-(2-Carboxyphenylamino)-1-deoxy-D-ribulose 5-phosphate <=> Indoleglycerol phosphate. 1-(2-Carboxyphenylamino)-1-deoxy-D-ribulose 5-phosphate <=> Indoleglycerol phosphate + CO2 + H2O (R03508, EC 4.1.1.48). Catalysed by indole-3-glycerol phosphate synthase: BAY15_3463.
5) Indoleglycerol phosphate <=> L-Tryptophan. L-Serine + Indoleglycerol phosphate <=> L-Tryptophan + D-Glyceraldehyde 3-phosphate + H2O (R02722, EC 4.2.1.20). Catalysed by tryptophan synthase alpha chain: BAY15_2586; tryptophan synthase beta chain: BAY15_2588.

Phenylalanine biosynthesis, chorismate => phenylpyruvate => phenylalanine (module M00024, complete in this genome):
1) Chorismate <=> Prephenate (R01715, EC 5.4.99.5). Catalysed by chorismate mutase / prephenate dehydratase: BAY15_2297.
2) Prephenate => Phenylpyruvate. Prephenate <=> Phenylpyruvate + H2O + CO2 (R01373, EC 4.2.1.51). Catalysed by chorismate mutase / prephenate dehydratase: BAY15_2297.
3) Phenylpyruvate <=> L-Phenylalanine. L-Phenylalanine + 2-Oxoglutarate <=> Phenylpyruvate + L-Glutamate (R00694, EC 2.6.1.57, 2.6.1.9). Catalysed by histidinol-phosphate aminotransferase: BAY15_1751, BAY15_2332; aromatic-amino-acid transaminase: BAY15_0145.

Tyrosine biosynthesis, chorismate => HPP => tyrosine (module M00025, complete in this genome):
1) Chorismate <=> Prephenate. Reaction R01715 (BAY15_2297), as in step 1 of module M00024.
2) Prephenate <=> 3-(4-Hydroxyphenyl)pyruvate. Prephenate + NAD+ <=> 3-(4-Hydroxyphenyl)pyruvate + CO2 + NADH + H+ (R01728, EC 1.3.1.12). Catalysed by prephenate dehydrogenase: BAY15_1657.
3) 3-(4-Hydroxyphenyl)pyruvate <=> L-Tyrosine. L-Tyrosine + 2-Oxoglutarate <=> 3-(4-Hydroxyphenyl)pyruvate + L-Glutamate (R00734, EC 2.6.1.57, 2.6.1.9). Catalysed by histidinol-phosphate aminotransferase: BAY15_1751, BAY15_2332; aromatic-amino-acid transaminase: BAY15_0145.

Further reactions:
  Prephenate => L-Arogenate. Oxaloacetate + L-Arogenate <=> L-Aspartate + Prephenate (R01731, EC 2.6.1.57). Catalysed by aromatic-amino-acid transaminase: BAY15_0145.
  L-Arogenate => L-Phenylalanine. L-Arogenate <=> L-Phenylalanine + H2O + CO2 (R00691, EC 4.2.1.51). Catalysed by chorismate mutase / prephenate dehydratase: BAY15_2297.
  Chorismate => 3-Hydroxybenzoate. Chorismate <=> 3-Hydroxybenzoate + Pyruvate (R10597, EC 4.1.3.45). Catalysed by chorismate lyase / 3-hydroxybenzoate synthase: BAY15_3657.
  Indoleglycerol phosphate <=> Indole. Indoleglycerol phosphate <=> Indole + D-Glyceraldehyde 3-phosphate (R02340, EC 4.2.1.20). Catalysed by tryptophan synthase alpha chain: BAY15_2586; tryptophan synthase beta chain: BAY15_2588.
  Indole => L-Tryptophan. L-Serine + Indole <=> L-Tryptophan + H2O (R00674, EC 4.2.1.20). Catalysed by tryptophan synthase alpha chain: BAY15_2586; tryptophan synthase beta chain: BAY15_2588.
  L-Phenylalanine => L-Tyrosine. Tetrahydrobiopterin + L-Phenylalanine + Oxygen <=> Dihydrobiopterin + L-Tyrosine + H2O (R01795, EC 1.14.16.1). Catalysed by phenylalanine-4-hydroxylase: BAY15_0171.

Compounds on the reference map, across all species:
Phosphoenolpyruvate; L-Tryptophan; L-Phenylalanine; L-Tyrosine; Anthranilate; 5-Phospho-alpha-D-ribose 1-diphosphate; Phenylpyruvate; 3,4-Dihydroxybenzoate; Chorismate; Prephenate; D-Erythrose 4-phosphate; Quinate; D-Fructose 1,6-bisphosphate; L-Aspartate 4-semialdehyde; Indole; Shikimate; 3-Hydroxybenzoate; L-Arogenate; 3-Dehydroquinate; D-Fructose 1-phosphate; 3-(4-Hydroxyphenyl)pyruvate; 5-O-(1-Carboxyvinyl)-3-phosphoshikimate; 1-(2-Carboxyphenylamino)-1-deoxy-D-ribulose 5-phosphate; 3-Dehydroshikimate; Shikimate 3-phosphate; Indoleglycerol phosphate; N-(5-Phospho-D-ribosyl)anthranilate; 2-Dehydro-3-deoxy-D-arabino-heptonate 7-phosphate; 6-Deoxy-5-ketofructose 1-phosphate; 2-Amino-3,7-dideoxy-D-threo-hept-6-ulosonic acid; L-Homophenylalanine; 2-Oxo-4-phenylbutyric acid; 2-Benzylmalic acid; 3-Benzylmalic acid; (4R,5R)-4,5-Dihydroxycyclohexa-1(6),2-diene-1-carboxylate

Modules complete in this genome:
  Shikimate pathway, phosphoenolpyruvate + erythrose-4P => chorismate (M00022)
  Tryptophan biosynthesis, chorismate => tryptophan (M00023)
  Phenylalanine biosynthesis, chorismate => phenylpyruvate => phenylalanine (M00024)
  Tyrosine biosynthesis, chorismate => HPP => tyrosine (M00025)

Related pathways:
  Glycolysis / Gluconeogenesis; Pentose phosphate pathway; Ubiquinone and other terpenoid-quinone biosynthesis; Tyrosine metabolism; Phenylalanine metabolism; Benzoate degradation; Tryptophan metabolism; Carbon fixation by Calvin cycle; Folate biosynthesis; Biosynthesis of siderophore group nonribosomal peptides
